# Glycolysis / Gluconeogenesis - Nitrosopumilus ureiphilus
KEGG pathway nue00010
Organism: Nitrosopumilus ureiphilus (Prokaryotes > Archaea > Nitrososphaerota > Nitrosopumilus)
The steps and any description are KEGG's general ones. This genome's genes are matched to them by orthology.
Class: Metabolism > Carbohydrate metabolism

Glycolysis is the process of converting glucose into pyruvate and generating small amounts of ATP (energy) and NADH (reducing power). It is a central pathway that produces important precursor metabolites: six-carbon compounds of glucose-6P and fructose-6P and three-carbon compounds of glycerone-P, glyceraldehyde-3P, glycerate-3P, phosphoenolpyruvate, and pyruvate. Acetyl-CoA, another important precursor metabolite, is produced by oxidative decarboxylation of pyruvate. When the enzyme genes of this pathway are examined in completely sequenced genomes, the reaction steps of three-carbon compounds from glycerone-P to pyruvate form a conserved core module, which is found in almost all organisms and which sometimes contains operon structures in bacterial genomes. Gluconeogenesis is a synthesis pathway of glucose from noncarbohydrate precursors. It is essentially a reversal of glycolysis with minor variations of alternative paths.

Gluconeogenesis, oxaloacetate => fructose-6P (module M00003, complete in this genome)
Step 1: Oxaloacetate => Phosphoenolpyruvate. ATP + Oxaloacetate <=> ADP + Phosphoenolpyruvate + CO2 (R00341, EC 4.1.1.49). Catalysed by phosphoenolpyruvate carboxykinase (ATP): pckA (C5F50_02805).
Step 2: Phosphoenolpyruvate <=> 2-Phospho-D-glycerate. 2-Phospho-D-glycerate <=> Phosphoenolpyruvate + H2O (R00658, EC 4.2.1.11). Catalysed by enolase 1/2/3: C5F50_02295.
Step 3: 2-Phospho-D-glycerate <=> 3-Phospho-D-glycerate (R01518, EC 5.4.2.11, 5.4.2.12). Catalysed by 2,3-bisphosphoglycerate-dependent phosphoglycerate mutase: C5F50_01025; 2,3-bisphosphoglycerate-independent phosphoglycerate mutase: C5F50_04130.
Step 4: 3-Phospho-D-glycerate <=> 3-Phospho-D-glyceroyl phosphate. ATP + 3-Phospho-D-glycerate <=> ADP + 3-Phospho-D-glyceroyl phosphate (R01512, EC 2.7.2.3). Catalysed by phosphoglycerate kinase: pgk (C5F50_03675).
Step 5: 3-Phospho-D-glyceroyl phosphate <=> D-Glyceraldehyde 3-phosphate. D-Glyceraldehyde 3-phosphate + Orthophosphate + NAD+ <=> 3-Phospho-D-glyceroyl phosphate + NADH + H+ (R01061, EC 1.2.1.59). Catalysed by glyceraldehyde-3-phosphate dehydrogenase (NAD(P)+) (phosphorylating): C5F50_06235. Alternatively: D-Glyceraldehyde 3-phosphate + Orthophosphate + NADP+ <=> 3-Phospho-D-glyceroyl phosphate + NADPH + H+ (R01063, EC 1.2.1.59). Catalysed by glyceraldehyde-3-phosphate dehydrogenase (NAD(P)+) (phosphorylating): C5F50_06235.
Step 6: D-Glyceraldehyde 3-phosphate <=> Glycerone phosphate (R01015, EC 5.3.1.1). Catalysed by triosephosphate isomerase (TIM): tpiA (C5F50_07445).
Step 7: Glycerone phosphate + D-Glyceraldehyde 3-phosphate <=> D-Fructose 1,6-bisphosphate. D-Fructose 1,6-bisphosphate <=> Glycerone phosphate + D-Glyceraldehyde 3-phosphate (R01068, EC 4.1.2.13). Catalysed by fructose 1,6-bisphosphate aldolase/phosphatase: C5F50_07960; fructose-bisphosphate aldolase / 2-amino-3,7-dideoxy-D-threo-hept-6-ulosonate synthase: C5F50_04220.
Step 8: D-Fructose 1,6-bisphosphate => D-Fructose 6-phosphate. D-Fructose 1,6-bisphosphate + H2O <=> D-Fructose 6-phosphate + Orthophosphate (R00762, EC 3.1.3.11). Catalysed by fructose 1,6-bisphosphate aldolase/phosphatase: C5F50_07960.

Further reactions
- alpha-D-Glucose 6-phosphate <=> D-Fructose 6-phosphate (R13199, EC 5.3.1.9). Catalysed by glucose/mannose-6-phosphate isomerase: C5F50_00950.
- Pyruvate <=> Acetyl-CoA. 2 Reduced ferredoxin + Acetyl-CoA + CO2 + 2 H+ <=> 2 Oxidized ferredoxin + Pyruvate + CoA (R01196, EC 1.2.7.11). Catalysed by 2-oxoglutarate/2-oxoacid ferredoxin oxidoreductase subunit alpha: C5F50_03025; 2-oxoglutarate/2-oxoacid ferredoxin oxidoreductase subunit beta: C5F50_03030.
- alpha-D-Glucose 6-phosphate <=> beta-D-Glucose 6-phosphate (R02739, EC 5.3.1.9). Catalysed by glucose/mannose-6-phosphate isomerase: C5F50_00950.
- alpha-D-Glucose 6-phosphate <=> beta-D-Fructose 6-phosphate (R02740, EC 5.3.1.9). Catalysed by glucose/mannose-6-phosphate isomerase: C5F50_00950.
- Pyruvate <=> Phosphoenolpyruvate. ATP + Pyruvate + Orthophosphate <=> AMP + Phosphoenolpyruvate + Diphosphate (R00206, EC 2.7.9.1). Catalysed by pyruvate, orthophosphate dikinase: C5F50_07450.
- Acetate => Acetyl-CoA. ATP + Acetate + CoA <=> AMP + Diphosphate + Acetyl-CoA (R00235, EC 6.2.1.1). Catalysed by acetyl-CoA synthetase: acs (C5F50_05240), C5F50_06430.
- Ethanol <=> Acetaldehyde. Ethanol + NAD+ <=> Acetaldehyde + NADH + H+ (R00754, EC 1.1.1.1). Catalysed by alcohol dehydrogenase, propanol-preferring: C5F50_03800, C5F50_09145.
- D-Glucose 1-phosphate <=> alpha-D-Glucose 6-phosphate (R00959, EC 5.4.2.2). Catalysed by phosphomannomutase / phosphoglucomutase: glmM (C5F50_01430).

Compounds on the reference map, across all species
Pyruvate; Acetyl-CoA; D-Glucose; Acetate; Oxaloacetate; Thiamin diphosphate; Phosphoenolpyruvate; Acetaldehyde; D-Fructose 6-phosphate; D-Glucose 1-phosphate; Glycerone phosphate; D-Glyceraldehyde 3-phosphate; (S)-Lactate; 3-Phospho-D-glycerate; beta-D-Glucose; 3-Phospho-D-glyceroyl phosphate; alpha-D-Glucose; D-Fructose 1,6-bisphosphate; Ethanol; 2-Phospho-D-glycerate; alpha-D-Glucose 6-phosphate; 2,3-Bisphospho-D-glycerate; beta-D-Glucose 6-phosphate; Salicin; 2-(alpha-Hydroxyethyl)thiamine diphosphate; Arbutin; Arbutin 6-phosphate; Salicin 6-phosphate; Enzyme N6-(lipoyl)lysine; Enzyme N6-(dihydrolipoyl)lysine; [Dihydrolipoyllysine-residue acetyltransferase] S-acetyldihydrolipoyllysine

Modules complete in this genome
- Gluconeogenesis, oxaloacetate => fructose-6P (M00003)

Related pathways
- Citrate cycle (TCA cycle); Pentose phosphate pathway; Starch and sucrose metabolism; Pyruvate metabolism; Propanoate metabolism; Carbon fixation by Calvin cycle
